Oxidative phosphorylation - Kocuria marina subsp. indica
KEGG pathway kii00190
Organism: Kocuria marina subsp. indica (Prokaryotes > Bacteria > Actinomycetota > Kocuria)
Genes are placed on KEGG's reference pathway by orthology. The organism may not use every step.
Class: Metabolism > Energy metabolism

## Reactions
- Succinate + Quinone => Fumarate + Hydroquinone. Quinone + Succinate <=> Hydroquinone + Fumarate (R02164, EC 1.3.5.1). Catalysed by succinate dehydrogenase flavoprotein subunit: KocCE7_09600, sdhA (KocCE7_03750); succinate dehydrogenase iron-sulfur subunit: KocCE7_01155, KocCE7_09605, KocCE7_03745; succinate dehydrogenase cytochrome b subunit: sdhC (KocCE7_09590), KocCE7_01160, KocCE7_03755; succinate dehydrogenase membrane anchor subunit: KocCE7_09595.

## Other genes on the map
- KocCE7_09485: NAD(P)/FAD-dependent oxidoreductase [K03885; EC 1.6.5.9]
- KocCE7_06595: ubiquinol-cytochrome C reductase [K03890; EC 7.1.1.8]
- KocCE7_06600: ubiquinol-cytochrome c reductase cytochrome b subunit [K03891; EC 7.1.1.8]
- KocCE7_06590: cytochrome c [K03889; EC 7.1.1.8]
- KocCE7_06260: protoheme IX farnesyltransferase [K02257; EC 2.5.1.141]
- KocCE7_06620: cytochrome c oxidase subunit 4 [K27109; EC 7.1.1.9]
- KocCE7_06585: heme-copper oxidase subunit III [K02276; EC 7.1.1.9]
- ctaD (KocCE7_06625): cytochrome c oxidase subunit I [K02274; EC 7.1.1.9]
- coxB (KocCE7_06630): cytochrome c oxidase subunit II [K02275; EC 7.1.1.9]
- KocCE7_06270: heme A synthase [K02259; EC 1.17.99.9]
- KocCE7_04265: cytochrome ubiquinol oxidase subunit I [K00425; EC 7.1.1.7]
- cydB (KocCE7_04270): cytochrome d ubiquinol oxidase subunit II [K00426; EC 7.1.1.7]
- KocCE7_04890: F0F1 ATP synthase subunit alpha [K02111; EC 7.1.2.2, 7.2.2.1]
- atpD (KocCE7_04900): F0F1 ATP synthase subunit beta [K02112; EC 7.1.2.2, 7.2.2.1]
- KocCE7_04895: F0F1 ATP synthase subunit gamma [K02115]
- KocCE7_04885: F0F1 ATP synthase subunit delta [K02113]
- KocCE7_04905: F0F1 ATP synthase subunit epsilon [K02114]
- atpB (KocCE7_04870): ATP synthase F0 subunit A [K02108]
- KocCE7_04880: F0F1 ATP synthase subunit B [K02109]
- atpE (KocCE7_04875): ATP synthase F0 subunit C [K02110]
- KocCE7_10385: inorganic diphosphatase [K01507; EC 3.6.1.1]
- ppk2 (KocCE7_03325): polyphosphate kinase 2 [K22468; EC 2.7.4.34]
- ppk2 (KocCE7_02960): polyphosphate kinase 2 [K22468; EC 2.7.4.34]

## Compounds on the reference map, across all species
H2O; ATP; NAD+; NADH; Oxygen; ADP; Orthophosphate; Diphosphate; Succinate; H+; Fumarate; Triphosphate

## Modules complete in this genome
- Succinate dehydrogenase, prokaryotes (M00149)
- Cytochrome bc1 complex respiratory unit (M00151)
- Cytochrome c oxidase, prokaryotes (M00155)
- F-type ATPase, prokaryotes and chloroplasts (M00157)
